Pyridoxal 5'-phosphate biosynthesis in Rossellomorea marisflavi

Class: Cofactor biosynthesis. Proteins placed by automatic annotation (unreviewed entries).

Member: pyridoxal 5'-phosphate synthase (glutamine hydrolyzing) (EC 4.3.3.6). Genes: pdxS (AF331_09075, A0A0J5TFX0)
  aldehydo-D-ribose 5-phosphate + D-glyceraldehyde 3-phosphate + L-glutamine = pyridoxal 5'-phosphate + L-glutamate + phosphate + 3 H2O + H(+) [RHEA:31507]
Member: pyridoxal 5'-phosphate synthase (glutamine hydrolyzing) (EC 4.3.3.6); glutaminase (EC 3.5.1.2). Genes: pdxT (AF331_09080, A0A0M0GLF8)
  aldehydo-D-ribose 5-phosphate + D-glyceraldehyde 3-phosphate + L-glutamine = pyridoxal 5'-phosphate + L-glutamate + phosphate + 3 H2O + H(+) [RHEA:31507]
  L-glutamine + H2O = L-glutamate + NH4(+) [RHEA:15889]
